AGORA2 Dorea longicatena ERR1022428: Purine synthesis
Organism: Dorea longicatena ERR1022428
11 reactions and 9 genes.

- N6-(1,2-Dicarboxyethyl)-AMP ⇌ AMP + Fumarate in the cytosol. adenylsuccinate lyase (EC 4.3.2.2), encoded by ERR1022428.contigs.RAST.CDS.2109. Rhea 16856; KEGG R01083; MetaNetX MNXR95493.
- (S)-2-[5-Amino-1-(5-phospho-D-ribosyl)imidazole-4-carboxamido]succinate ⇌ 5-Amino-1-(5-Phospho-D-ribosyl)imidazole-4-carboxamide + Fumarate in the cytosol. adenylosuccinate lyase (EC 4.3.2.2), encoded by ERR1022428.contigs.RAST.CDS.2109. MetaNetX MNXR95494.
- 10-Formyltetrahydrofolate + 5-Amino-1-(5-Phospho-D-ribosyl)imidazole-4-carboxamide ⇌ 5-Formamido-1-(5-phospho-D-ribosyl)imidazole-4-carboxamide + 5,6,7,8-Tetrahydrofolate in the cytosol. Phosphoribosylaminoimidazolecarboxamide Formyltransferase (EC 2.1.2.3), encoded by ERR1022428.contigs.RAST.CDS.3040 and ERR1022428.contigs.RAST.CDS.3040. Rhea 22195; KEGG R04560; MetaNetX MNXR95639.
- H2O + IMP ⇌ 5-Formamido-1-(5-phospho-D-ribosyl)imidazole-4-carboxamide in the cytosol. IMP Cyclohydrolase (EC 2.1.2.3, 3.5.4.10), encoded by ERR1022428.contigs.RAST.CDS.3040 and ERR1022428.contigs.RAST.CDS.3040. Rhea 18448; KEGG R01127; MetaNetX MNXR100783.
- L-glutamine + H2O + 5-Phospho-alpha-D-ribose 1-diphosphate → L-glutamate + Diphosphate + 5-Phospho-beta-D-ribosylamine in the cytosol. Glutamine Phosphoribosyldiphosphate Amidotransferase (EC 2.4.2.14), encoded by ERR1022428.contigs.RAST.CDS.2110. Rhea 14908; KEGG R01072; MetaNetX MNXR100287.
- ATP + Glycine + 5-Phospho-beta-D-ribosylamine → ADP + N1-(5-Phospho-D-ribosyl)glycinamide + H+ + phosphate in the cytosol. phosphoribosylglycinamide synthetase (EC 6.3.4.13), encoded by ERR1022428.contigs.RAST.CDS.2293. MetaNetX MNXR69784.
- 10-Formyltetrahydrofolate + N1-(5-Phospho-D-ribosyl)glycinamide → N2-Formyl-N1-(5-phospho-D-ribosyl)glycinamide + H+ + 5,6,7,8-Tetrahydrofolate in the cytosol. phosphoribosylglycinamide formyltransferase, irreversible (EC 2.1.2.2), encoded by ERR1022428.contigs.RAST.CDS.2292. MetaNetX MNXR2551.
- ATP + N2-Formyl-N1-(5-phospho-D-ribosyl)glycinamide + L-glutamine + H2O → ADP + 2-(Formamido)-N1-(5-phospho-D-ribosyl)acetamidine + L-glutamate + H+ + phosphate in the cytosol. Phosphoribosylformylglycinamidine Synthase (EC 6.3.5.3), encoded by ERR1022428.contigs.RAST.CDS.3274 and ERR1022428.contigs.RAST.CDS.3274 and unknown gene. MetaNetX MNXR103165.
- ATP + 2-(Formamido)-N1-(5-phospho-D-ribosyl)acetamidine → ADP + 5-amino-1-(5-phospho-D-ribosyl)imidazole + 2 H+ + phosphate in the cytosol. phosphoribosylaminoimidazole synthase (EC 6.3.3.1), encoded by ERR1022428.contigs.RAST.CDS.2291. MetaNetX MNXR103157.
- 5-amino-1-(5-phospho-D-ribosyl)imidazole + ATP + Bicarbonate → 5-amino-1-(5-phospho-D-ribosyl)imidazole-4-carboxylate + ADP + H+ + phosphate in the cytosol. Phosphoribosylaminoimidazole carboxylase (EC 4.1.1.21), encoded by unknown gene and ERR1022428.contigs.RAST.CDS.2290. MetaNetX MNXR79878.
- 5-amino-1-(5-phospho-D-ribosyl)imidazole-4-carboxylate + L-aspartate + ATP → (S)-2-[5-Amino-1-(5-phospho-D-ribosyl)imidazole-4-carboxamido]succinate + ADP + H+ + phosphate in the cytosol. phosphoribosylaminoimidazolesuccinocarboxamide synthase (EC 6.3.2.6), encoded by ERR1022428.contigs.RAST.CDS.3314. MetaNetX MNXR103158.